Cadherin signaling - Antrostomus carolinensis (chuck-will's-widow)
KEGG pathway acar04519
Organism: Antrostomus carolinensis (chuck-will's-widow) (Eukaryotes > Animals > Birds > other Neoaves)
The steps and any description are KEGG's general ones. This genome's genes are matched to them by orthology.
Only part of this genome's gene assignments is listed here.

[Interactions and regulation (reference wiring, genes placed by orthology)]
- The complex of 104517939 [WASF1] + ABI2 + NCKAP1 + CYFIP1/104522964 [CYFIP] activates ARPC4 group (ARPC4, ARPC3, ARPC1A, ACTR2, ARPC2, 104520957 [ARPC1A_B], 104517496 [ACTR3], 104527024 [ACTR3]).
- ARPC4 group activates 104520128 [ACTB_G1]/104523511 [ACTB_G1].
- WNT16 group (WNT16, WNT4, WNT2B, WNT8A, WNT11, WNT9A, 104524011 [WNT3], 104521699 [WNT5], 104523467 [WNT6], 104524800 [WNT10], 104525354 [WNT9]) activates the complex of LRP6 + FZD10 group (FZD10, FZD2, FZD3, FZD4, FZD6, 104526222 [FZD9_10], 104528732 [FZD5_8]).
- The complex of LRP6 + FZD10 group activates 104523117 [DVL]/104529659 [DVL].
- 104523117 [DVL]/104529659 [DVL] inhibits the complex of 104531303 [GSK3B] + AXIN1 + APC.
- CDH2 group (CDH2, CDH4, CDH5, CDH11, CDH12, CDH17, CDH18, CDH20, CDH19, CDH26, CDH23, 104529712 [CDH7], 104528462 [CDH10], 104530782 [CDH22]) dissociates from CTNND1 and CTNNB1.
- CTNND1 activates VAV2/104520333 [VAV]/104528166 [VAV].
- CTNND1 inhibits RHOA.
- VAV2/104520333 [VAV]/104528166 [VAV] activates CDC42 and RAC2/104523859 [RAC1]/104519921 [RAC3].
- RHOA activates ROCK1/ROCK2.
- ROCK1/ROCK2 indirectly activates IKBKB.
- IKBKB phosphorylates NFKBIA.
- NFKBIA dissociates from NFKB1.
- CTNNB1 indirectly activates CTNNB1.
- CTNNB1 activates the complex of LEF1/TCF7L2/104529243 [TCF7] + CREBBP.
- 104531303 [GSK3B] inhibits CTNNB1 by phosphorylation.
- The complex of PCDHAC1/104519797 [PCDHA] + 104520672 [PCDHGC]/104526156 [PCDHGB] inhibits PTK2B and PTK2.
- PTK2B inhibits RAC2/104523859 [RAC1]/104519921 [RAC3].
- PTK2B inhibits 104531303 [GSK3B] by phosphorylation.
- RAC2/104523859 [RAC1]/104519921 [RAC3] activates 104517939 [WASF1].
- 104520672 [PCDHGC] indirectly activates AXIN1.
- AXIN1 activates the complex of 104531303 [GSK3B] + APC + 104520393 [CSNK1A].
- 104520672 [PCDHGC]/104526156 [PCDHGB] inhibits CTNNB1.
- CDH2 group binds CTNNB1 and CTNND1.
- CDH2 group activates EGFR, MET, FLT4/104526116 [KDR], IGF1R and PDGFRA/PDGFRB.
- CTNND1 activates ARHGAP35.
- ARHGAP35 inhibits RHOA.
- FMN1 group (FMN1, AFDN, TJP1, VCL, 104529238 [LIMA1], 104520697 [ACTN1_4]) binds 104520128 [ACTB_G1]/104523511 [ACTB_G1].
- WWC1 activates LATS2/LATS1.
- LATS2/LATS1 inhibits TEAD1/TEAD3 by phosphorylation.
- 104533040 [NF2] activates SAV1.
- SAV1 activates LATS2/LATS1 by phosphorylation.
- PCDH9 group (PCDH9, PCDH20, 104522210 [PCDHD1], 104525470 [PCDHD1]) inhibits PPP1CB/PPP1CC and CTNNB1.
- PCDH18 group (PCDH18, PCDH12, PCDH17, 104527536 [PCDH12_17_18], 104530836 [PCDH12_17_18]) indirectly activates the complex of 104531303 [GSK3B] + APC + 104520393 [CSNK1A].
- PCDH18 group activates TAOK3/TAOK1.
- PCDH18 group binds CDH2/CDH11.
- TAOK3/TAOK1 activates MAP2K3 by phosphorylation.
- MAP2K3 activates 104519375 [P38] group (104519375 [P38], 104520595 [P38], 104523137 [P38], 104528537 [P38]) by phosphorylation.
- 104519375 [P38] group activates the complex of CDH2 + PCDH18 group + TAOK3/TAOK1.
- EGFR indirectly activates RRAS2 group (RRAS2, MRAS, 104523735 [KRAS], 104531552 [NRAS]).
- RRAS2 group activates RAF1.
- RAF1 activates MAP2K2/104522175 [MAP2K1] by phosphorylation.
- MAP2K2/104522175 [MAP2K1] activates MAPK1 by phosphorylation.
- PCDH18 group binds CDH2 and the complex of 104517939 [WASF1] + ABI2 + NCKAP1 + CYFIP1/104522964 [CYFIP].
- The complex of 104517939 [WASF1] + ABI2 + NCKAP1 + CYFIP1/104522964 [CYFIP] activates ARPC4 group.
- 104520128 [ACTB_G1]/104523511 [ACTB_G1] indirectly activates CDH2 and GABRR1 group (GABRR1, GABRR3, GABRR2, GABRA1, GABRA2, GABRA3, GABRB3, GABRD, GABRP, 104519637 [GABRA], 104520422 [GABRE], 104525296 [GABRG], 104532916 [GABRP], 104520483 [GABRQ]).
- PCDH18 group binds GABRR1 group.
- ERBIN inhibits SHOC2.
- SHOC2 activates RRAS2 group.
- PKP1 inhibits YWHAQ group (YWHAQ, YWHAZ, YWHAB, YWHAE, YWHAG, YWHAH).
- 104529300 [PCDH15] binds CDH23.
- CDH23 binds USH1C/USH1G.
- USH1C/USH1G binds MYO1C group (MYO1C, MYO1F, MYO1B, 104529413 [MYO1], 104531826 [MYO1]).
- CDH23 binds 104529300 [PCDH15].
- 104529300 [PCDH15] binds the complex of LHFPL2/LHFPL6/LHFPL5 + TMIE + TMC7 group (TMC7, TMC2, TMC5, 104524881 [TMC]) + 104520862 [CIB2].
- WNT16 group activates the complex of LRP6 + FZD10 group.
- The complex of LRP6 + FZD10 group indirectly activates CTNNB1.
- CTNNB1 activates the complex of LEF1/TCF7L2/104529243 [TCF7] + CREBBP.
- The complex of 104532846 [DSG4]/104523655 [DSG2] + 104527166 [DSC2] binds the complex of PKP1/PKP2 + DSP.
- The complex of 104532846 [DSG4]/104523655 [DSG2] + 104527166 [DSC2] indirectly activates GJA1 and SCN3B group (SCN3B, SCN2B, SCN4B, 104526782 [SCN5A]).
- The complex of PKP1/PKP2 + DSP binds KRT23 group (KRT23, KRT20, 104518904 [KRT1], 104519530 [KRT1], 104519631 [KRT1], 104525970 [KRT1], 104525971 [KRT1], 104525974 [KRT1], 104532180 [KRT1], 104532181 [KRT1], 104518800 [KRT2], 104526242 [KRT2], 104526248 [KRT2], 104526257 [KRT2], 104526266 [KRT2], 104526271 [KRT2], 104526282 [KRT2], 104527877 [KRT2], 104527878 [KRT2], 104531285 [KRT2], 104532197 [KRT2]).
- DCHS1 binds FAT4.
- FAT4 binds the complex of MPDZ + PALS1 and RERE.
- CELSR1 binds the complex of CELSR1 + VANGL1.
- FAT2/FAT1/FAT3 binds RERE, ABI2 group (ABI2, NCKAP1, CYFIP1, 104522964 [CYFIP], 104517939 [WASF1]) and ENAH/104531993 [EVL].
- VANGL1 activates PRICKLE1/104529940 [PRICKLE].
- WNT11/104521699 [WNT5] activates the complex of CELSR1 + FZD10 group.
- The complex of CELSR1 + FZD10 group activates the complex of 104523117 [DVL]/104529659 [DVL] + 104518276 [ANKRD6].
- The complex of 104523117 [DVL]/104529659 [DVL] + 104518276 [ANKRD6] activates DAAM2/104525794 [DAAM].
- The complex of 104523117 [DVL]/104529659 [DVL] + 104518276 [ANKRD6] indirectly activates RAC2/104523859 [RAC1]/104519921 [RAC3].
- DAAM2/104525794 [DAAM] dissociates from RHOA.
- RHOA indirectly activates MAPK9/MAPK8/104530925 [JNK].
- RAC2/104523859 [RAC1]/104519921 [RAC3] indirectly activates MAPK9/MAPK8/104530925 [JNK].

[Genes]
- WNT2B (104523325): wingless-type MMTV integration site family, member 2 [K00182]
- 104524011: wingless-type MMTV integration site family, member 3 [K00312]
- WNT4 (104532729): wingless-type MMTV integration site family, member 4 [K00408]
- 104521699: wingless-type MMTV integration site family, member 5 [K00444]
- 104523467: wingless-type MMTV integration site family, member 6 [K00445]
- WNT8A (104529562): protein Wnt-8a [K00714]
- WNT9A (104523054): wingless-type MMTV integration site family, member 9 [K01064]
- 104525354: wingless-type MMTV integration site family, member 9 [K01064]
- 104524800: wingless-type MMTV integration site family, member 10 [K01357]
- WNT11 (104523887): wingless-type MMTV integration site family, member 11 [K01384]
- WNT16 (104529170): wingless-type MMTV integration site family, member 16 [K01558]
- APC (104525343): adenomatous polyposis coli protein isoform X1 [K02085]
- CTNNB1 (104526994): catenin beta-1 [K02105]
- AXIN1 (104520951): axin 1 [K02157]
- FZD2 (104518473): frizzled-2 [K02235]
- FZD3 (104522709): LOW QUALITY PROTEIN: frizzled-3 [K02329]
- 104523117: segment polarity protein dishevelled [K02353]
- 104529659: segment polarity protein dishevelled [K02353]
- FZD4 (104522414): frizzled-4 [K02354]
- 104528732: frizzled-5-like [K02375]
- FZD6 (104522548): frizzled-6 [K02376]
- NFKB1 (104524289): nuclear factor NF-kappa-B p105 subunit [K02580]
- 104529243: transcription factor 7 [K02620]
- FZD10 (104519042): frizzled-10 [K02842]
- 104526222: frizzled-9 [K02842]
- LRP6 (104529884): low density lipoprotein receptor-related protein 5/6 [K03068]
- 104531303: glycogen synthase kinase-3 beta-like [K03083; EC 2.7.11.26]
- EGFR (104524553): epidermal growth factor receptor isoform X1 [K04361; EC 2.7.10.1]
- PDGFRA (104526681): platelet-derived growth factor receptor alpha [K04363; EC 2.7.10.1]
- RAF1 (104527077): RAF proto-oncogene serine/threonine-protein kinase isoform X1 [K04366; EC 2.7.11.1]
- 104522175: dual specificity mitogen-activated protein kinase kinase 1 [K04368; EC 2.7.12.2]
- MAP2K2 (104518296): mitogen-activated protein kinase kinase 2 [K04369; EC 2.7.12.2]
- MAPK1 (104519041): mitogen-activated protein kinase 1 [K04371; EC 2.7.11.24]
- 104523859: ras-related C3 botulinum toxin substrate 1 [K04392]
- CDC42 (104522961): cell division control protein 42 homolog [K04393]
- TAOK3 (104521572): thousand and one amino acid protein kinase [K04429; EC 2.7.11.1]
- TAOK1 (104526298): thousand and one amino acid protein kinase [K04429; EC 2.7.11.1]
- MAP2K3 (104522657): mitogen-activated protein kinase kinase 3 [K04432; EC 2.7.12.2]
- MAPK9 (104520979): mitogen-activated protein kinase 9 isoform X2 [K04440; EC 2.7.11.24]
- MAPK8 (104527571): mitogen-activated protein kinase 8 isoform X1 [K04440; EC 2.7.11.24]
- 104530925: mitogen-activated protein kinase 10 [K04440; EC 2.7.11.24]
- 104519375: mitogen-activated protein kinase 11 [K04441; EC 2.7.11.24]
- 104520595: mitogen-activated protein kinase 12 [K04441; EC 2.7.11.24]
- 104523137: mitogen-activated protein kinase 13 [K04441; EC 2.7.11.24]
- 104528537: mitogen-activated protein kinase 14 [K04441; EC 2.7.11.24]
- TCF7L2 (104527872): transcription factor 7-like 2 [K04491]
- LEF1 (104518792): lymphoid enhancer-binding factor 1 [K04492]
- CREBBP (104523651): CREB-binding protein [K04498; EC 2.3.1.48]
- PSEN1 (104530114): presenilin-1 isoform X1 [K04505; EC 3.4.23.-]
- VANGL1 (104522580): vang-like [K04510]
- PRICKLE1 (104527037): prickle [K04511]
- 104529940: prickle [K04511]
- 104525794: disheveled-associated activator of morphogenesis 1 [K04512]
- DAAM2 (104527817): disheveled-associated activator of morphogenesis 2 [K04512]
- RHOA (104525482): transforming protein RhoA isoform X1 [K04513]
- ROCK1 (104531721): LOW QUALITY PROTEIN: rho-associated protein kinase 1 [K04514; EC 2.7.11.39]
- PSEN2 (104530118): presenilin-2 [K04522; EC 3.4.23.-]
- CELSR1 (104521175): cadherin EGF LAG seven-pass G-type receptor 1 [K04600]
- NFKBIA (104519341): NF-kappa-B inhibitor alpha [K04734]
- 104526782: voltage-gated sodium channel type V alpha [K04838]
- SCN2B (104520949): voltage-gated sodium channel type II beta [K04846]
- SCN3B (104528985): voltage-gated sodium channel type III beta [K04847]
- SCN4B (104521550): voltage-gated sodium channel type IV beta [K04848]
- IGF1R (104528088): insulin-like growth factor 1 receptor [K05087; EC 2.7.10.1]
- PDGFRB (104523710): platelet-derived growth factor receptor beta [K05089; EC 2.7.10.1]
- FLT4 (104524475): vascular endothelial growth factor receptor 3 isoform X1 [K05097; EC 2.7.10.1]
- 104526116: LOW QUALITY PROTEIN: vascular endothelial growth factor receptor 2 [K05098; EC 2.7.10.1]
- MET (104528108): hepatocyte growth factor receptor [K05099; EC 2.7.10.1]
- RYK (104531414): RYK receptor-like tyrosine kinase [K05128; EC 2.7.10.1]
- 104519637: gamma-aminobutyric acid receptor subunit alpha [K05175]
- GABRA1 (104521218): gamma-aminobutyric acid receptor subunit alpha [K05175]
- GABRA2 (104522492): gamma-aminobutyric acid receptor subunit alpha [K05175]
- GABRA3 (104527473): gamma-aminobutyric acid receptor subunit alpha [K05175]
- GABRB3 (104529145): gamma-aminobutyric acid receptor subunit beta-3 isoform X1 [K05181]
- GABRD (104522589): gamma-aminobutyric acid receptor subunit delta [K05184]
- 104520422: gamma-aminobutyric acid receptor subunit epsilon [K05185]
- 104525296: gamma-aminobutyric acid receptor subunit gamma [K05186]
- GABRP (104522444): gamma-aminobutyric acid receptor subunit pi [K05189]
- 104532916: gamma-aminobutyric acid receptor subunit pi [K05189]
- GABRR1 (104517551): gamma-aminobutyric acid receptor subunit rho [K05190]
- GABRR3 (104518585): gamma-aminobutyric acid receptor subunit rho [K05190]
- GABRR2 (104524569): gamma-aminobutyric acid receptor subunit rho [K05190]
- 104520483: gamma-aminobutyric acid receptor subunit theta [K05192]
- RERE (104526671): arginine-glutamic acid dipeptide repeats protein [K05628]
- CTNND1 (104526153): catenin (cadherin-associated protein), delta 1 [K05690]
- 104520128: actin, cytoplasmic type 5 isoform X1 [K05692]
- 104523511: actin, cytoplasmic 1 isoform X1 [K05692]
- 104520697: alpha-actinin-1 [K05699]
- VCL (104526477): vinculin [K05700]
- TJP1 (104521756): tight junction protein 1 [K05701]
- AFDN (104525681): afadin [K05702]
- PTK2 (104532969): focal adhesion kinase 1 [K05725; EC 2.7.10.2]
- 104520333: proto-oncogene vav-like [K05730]
- VAV2 (104524268): guanine nucleotide exchange factor VAV2 [K05730]
- 104528166: guanine nucleotide exchange factor VAV3 [K05730]
- ARHGAP35 (104519859): rho GTPase-activating protein 35 [K05732]
- ENAH (104524734): enabled [K05746]
- CYFIP1 (104521101): cytoplasmic FMR1 interacting protein [K05749]
- 104522964: cytoplasmic FMR1 interacting protein [K05749]
- NCKAP1 (104524561): NCK-associated protein 1 [K05750]
- ABI2 (104523598): abl interactor 2 [K05751]
- 104517939: WAS protein family, member 1 [K05753]
- ARPC4 (104524492): actin related protein 2/3 complex, subunit 4 [K05755]
- ARPC3 (104528047): actin related protein 2/3 complex, subunit 3 [K05756]
- 104520957: actin related protein 2/3 complex, subunit 1A/1B [K05757]
- ARPC1A (104528241): actin related protein 2/3 complex, subunit 1A/1B [K05757]
- ARPC2 (104526558): actin related protein 2/3 complex, subunit 2 [K05758]
- PTK2B (104518097): focal adhesion kinase 2 [K05871; EC 2.7.10.2]
- PALS1 (104532717): MAGUK p55 subfamily member 5 [K06091]
- MPDZ (104521436): multiple PDZ domain protein [K06095]
- NCSTN (104529714): nicastrin [K06171]
- APH1A (104519425): gamma-secretase subunit APH-1A [K06172]
- PPP1CB (104526024): serine/threonine-protein phosphatase PP1-beta catalytic subunit [K06269; EC 3.1.3.16]
- PPP1CC (104529757): serine/threonine-protein phosphatase PP1-gamma catalytic subunit [K06269; EC 3.1.3.16]
- CDH5 (104528645): cadherin 5, type 2, VE-cadherin [K06533]
- YWHAE (104517578): 14-3-3 protein epsilon [K06630]
- 104520833: disintegrin and metalloproteinase domain-containing protein 10 [K06704; EC 3.4.24.81]
- CDH2 (104521481): cadherin-2 [K06736]
- CDH4 (104527064): cadherin 4, type 1, R-cadherin [K06797]
- 104529712: cadherin 7, type 2 [K06799]
- 104528462: cadherin 10, type 2, T2-cadherin [K06802]
- CDH11 (104521526): cadherin 11, type 2, OB-cadherin [K06803]
- CDH12 (104532512): cadherin 12, type 2, N-cadherin 2 [K06804]
- CDH18 (104522931): cadherin 18, type 2 [K06805]
- CDH19 (104531310): cadherin 19, type 2 [K06806]
- CDH20 (104520911): cadherin 20, type 2 [K06807]
- CDH17 (104524012): cadherin 17, LI cadherin [K06811]
- 104530782: cadherin 22 [K06812]
- CDH23 (104520476): cadherin 23 [K06813]
- IKBKB (104518147): inhibitor of nuclear factor kappa-B kinase subunit beta [K07209; EC 2.7.11.10]
- GJA1 (104529556): gap junction alpha-1 protein [K07372]
- 104523655: desmoglein 2 [K07597]
- 104532846: desmoglein 4 [K07599]
- 104527166: desmocollin-2 [K07601]
- 104518904: keratin, type I cytoskeletal 19 [K07604]
- 104519530: keratin, type I cytoskeletal 19 [K07604]
- 104519631: keratin, type I cytoskeletal 19 [K07604]
- 104525970: keratin, type I cytoskeletal 19 [K07604]
- 104525971: LOW QUALITY PROTEIN: keratin, type I cytoskeletal 15-like [K07604]
- KRT23 (104525972): LOW QUALITY PROTEIN: keratin, type I cytoskeletal 23 [K07604]
- KRT20 (104525973): keratin, type I cytoskeletal 20 [K07604]
- 104525974: LOW QUALITY PROTEIN: keratin, type I cytoskeletal 12 [K07604]
- 104532180: LOW QUALITY PROTEIN: keratin, type I cytoskeletal 13 [K07604]
- 104532181: keratin, type I cytoskeletal 10-like [K07604]
- 104518800: keratin, type II cytoskeletal 4 [K07605]
- 104526242: keratin, type II cytoskeletal 5 [K07605]
- 104526248: keratin, type II cytoskeletal 6A [K07605]
- 104526257: keratin, type II cytoskeletal 7-like [K07605]
- 104526266: keratin, type II cytoskeletal 4 [K07605]
- 104526271: keratin, type II cytoskeletal 4 [K07605]
- 104526282: keratin, type II cytoskeletal 5 [K07605]
- 104527877: keratin, type II cytoskeletal cochleal [K07605]
- 104527878: keratin, type II cuticular Hb4-like [K07605]
- 104531285: LOW QUALITY PROTEIN: keratin, type II cytoskeletal 3-like [K07605]
- 104532197: keratin, type II cytoskeletal 80 [K07605]
- 104523735: GTPase KRas [K07827]
- 104531552: GTPase NRas [K07828]
- RRAS2 (104532212): ras-related protein R-Ras2 [K07830]
- MRAS (104527717): ras-related protein M-Ras [K07831]
- RAC2 (104530956): ras-related C3 botulinum toxin substrate 2 [K07860]
- 104519921: ras-related C3 botulinum toxin substrate 3 isoform X1 [K07861]
- LATS2 (104522798): serine/threonine-protein kinase LATS1/2 [K08791; EC 2.7.11.1]
- LATS1 (104525238): serine/threonine-protein kinase LATS1/2 [K08791; EC 2.7.11.1]
- 104520393: casein kinase 1, alpha [K08957; EC 2.7.11.1]
- TEAD1 (104527551): transcriptional enhancer factor [K09448]
- TEAD3 (104529827): transcriptional enhancer factor [K09448]
- MYO1C (104518055): unconventional myosin-Ic [K10356]
- MYO1F (104526564): unconventional myosin-If [K10356]
- 104529413: unconventional myosin-Ie [K10356]
- 104531826: unconventional myosin-Ih-like [K10356]
- MYO1B (104531901): unconventional myosin-Ib [K10356]
- FMN1 (104524248): formin 1 [K10367]
- DSP (104529891): desmoplakin [K10381]
- PKP1 (104521440): plakophilin 1 [K10387]
- PKP2 (104523102): plakophilin 2 [K12642]
- ERBIN (104524347): erbb2-interacting protein [K12796]
- YWHAQ (104519574): 14-3-3 protein theta [K16197]
- YWHAZ (104519583): 14-3-3 protein zeta/delta isoform X1 [K16197]
- YWHAB (104525758): 14-3-3 protein beta/alpha [K16197]
- YWHAG (104519217): 14-3-3 protein gamma [K16198]
- YWHAH (104528930): 14-3-3 protein eta [K16198]
- PCDHAC1 (104518834): protocadherin alpha-C1 [K16493]
- 104519797: LOW QUALITY PROTEIN: protocadherin alpha-C2-like [K16493]
- 104526156: protocadherin gamma subfamily B [K16496]
- 104520672: protocadherin gamma-C3-like [K16497]
- 104522210: protocadherin delta 1 [K16498]
- PCDH9 (104525019): protocadherin delta 1 [K16498]
- PCDH20 (104525033): protocadherin delta 1 [K16498]
- 104525470: protocadherin delta 1 [K16498]
- PCDH18 (104518696): protocadherin 12/17/18, delta 2 [K16499]
- PCDH12 (104521350): protocadherin 12/17/18, delta 2 [K16499]
- PCDH17 (104523739): protocadherin 12/17/18, delta 2 [K16499]
- 104527536: protocadherin 12/17/18, delta 2 [K16499, K28837]
- 104530836: protocadherin 12/17/18, delta 2 [K16499]
- 104529300: protocadherin-15 [K16500]
- FAT2 (104524129): LOW QUALITY PROTEIN: protocadherin Fat 2 [K16506]
- FAT1 (104526275): protocadherin Fat 1 [K16506]
- FAT3 (104528453): protocadherin Fat 3 [K16506]
- DCHS1 (104526880): protocadherin-16/23 [K16507]
- FAT4 (104523971): protocadherin Fat 4 [K16669]
- 104533040: merlin [K16684]
- WWC1 (104527327): protein KIBRA [K16685]
- SAV1 (104531252): scaffold protein salvador [K16686]
- ACTR2 (104519291): actin-related protein 2 [K17260]
- ROCK2 (104529708): rho-associated protein kinase 2 [K17388; EC 2.7.11.39]
- 104517496: actin-related protein 3B [K18584]
- 104527024: actin-related protein 3 [K18584]
- SHOC2 (104523959): leucine-rich repeat protein SHOC2 [K19613]
- 104518276: ankyrin repeat domain-containing protein 6 [K21435]
- USH1C (104526845): harmonin [K21877]
- USH1G (104521488): Usher syndrome type-1G protein [K21878]
- TMC7 (104517690): transmembrane channel-like protein [K21988]
- TMC2 (104521425): transmembrane channel-like protein [K21988]
- 104524881: transmembrane channel-like protein [K21988]
- TMC5 (104528152): transmembrane channel-like protein [K21988]
- CDH26 (104530721): cadherin 26 [K22658]
- 104529238: LIM domain and actin-binding protein 1 [K23026]
- 104531993: Ena/VASP-like protein [K23487]
- 104520862: calcium and integrin-binding protein 2 [K23837]
- LHFPL2 (104517560): LHFPL tetraspan subfamily member protein [K23893]
- LHFPL6 (104527856): LHFPL tetraspan subfamily member protein [K23893]
- LHFPL5 (104531878): LHFPL tetraspan subfamily member protein [K23893]
- TMIE (104528180): transmembrane inner ear expressed protein [K23907]
